Organism: Aleadryas rufinucha. Proteins placed by automatic annotation (unreviewed entries).

Sub-pathway: selenocysteinyl-tRNA(Sec) from L-seryl-tRNA(Sec) (archaeal/eukaryal route)
Step 2 of 2: O-phospho-L-seryl-tRNA(Sec):L-selenocysteinyl-tRNA synthase (EC 2.9.1.2). Genes: Sepsecs (ALERUF_R13909, A0A7K8HW70)
  O-phospho-L-seryl-tRNA(Sec) + selenophosphate + H2O = L-selenocysteinyl-tRNA(Sec) + 2 phosphate [RHEA:25041]

Pathway: selenocysteinyl-tRNA(Sec) biosynthesis (aminoacyl-trna biosynthesis) in Aleadryas rufinucha.
